Serine biosynthesis in Natranaeroarchaeum sulfidigenes AArc-S

Genome GCF_017094485.1 (Euryarchaeota); 3 of 4 orthologous groups present.

- SerA, Phosphoglycerate dehydrogenase (COG0111; EC 1.1.1.95): AArcS_RS02900 (WP_238478925.1, 363 aa), AArcS_RS07300 (WP_238479824.1, 323 aa), AArcS_RS10875 (WP_238477439.1, 321 aa), AArcS_RS15480 (WP_238478319.1, 529 aa)
- SerB, Phosphoserine phosphatase (COG0560; EC 3.1.3.3): AArcS_RS15485 (WP_238478320.1, 215 aa)
- GlyA, Glycine/serine hydroxymethyltransferase (COG0112; EC 2.1.2.1): AArcS_RS06225 (WP_238479618.1, 418 aa)
Not found in this genome: SerC (COG1932)
